One subsystem of EMBL GEMs Mariniblastus fucicola FC18, a genome-scale metabolic model of Mariniblastus fucicola FC18: 4 reactions and 4 genes.
The model file names no subsystems; reactions are grouped by the subsystem or pathway that their identifiers have in BiGG, VMH, KEGG or MetaCyc, so a group may be only a fragment of its pathway.

reaction | equation | compartment | EC | gene rule | PMID
Adenylate kinase | CMP + CTP <=> 2 CDP | cytosol | - | WP_075082371.1 | -
Adenylate kinase | CTP + DCMP <=> CDP + DCDP | cytosol | - | WP_075082371.1 | -
Nucleoside-diphosphate kinase (ATP dIDP) | ATP + DIDP => ADP + DITP | cytosol | 2.7.4.6 | WP_075086184.1 | -
Sulfate adenylyltransferase | ATP + H+ + Sulfate => Adenosine 5'-phosphosulfate + Diphosphate | cytosol | 2.7.7.4 | WP_075085684.1 and WP_075085685.1 | -

Subsystem: Nucleotides